Organism: Manacus vitellinus. Proteins placed by automatic annotation (unreviewed entries).

Member: dihydropyrimidine dehydrogenase (NADP(+)) (EC 1.3.1.2). Genes: N305_02664 (A0A093Q5V5)
  5,6-dihydrothymine + NADP(+) = thymine + NADPH + H(+) [RHEA:58284]
  5,6-dihydrouracil + NADP(+) = uracil + NADPH + H(+) [RHEA:18093]

Pathway: beta-alanine biosynthesis (amino-acid biosynthesis) in Manacus vitellinus.
